Pathway: Toluene degradation - Mycolicibacterium mucogenicum
KEGG pathway mmuc00623
Organism: Mycolicibacterium mucogenicum (Prokaryotes > Bacteria > Actinomycetota > Mycolicibacterium)
Genes are placed on KEGG's reference pathway by orthology. The organism may not use every step.
Only part of this genome's gene assignments is listed here.
Class: Metabolism > Xenobiotics biodegradation and metabolism

Reactions
- 3-Chloro-2-methyldienelactone => 3-Chloro-2-methylmaleylacetate. 3-Chloro-2-methyldienelactone + H2O <=> 3-Chloro-2-methylmaleylacetate (R09220, EC 3.1.1.45). Catalysed by carboxymethylenebutenolidase: C1S78_015390.
- 2-Chloro-5-methyl-cis-dienelactone => 2-Chloro-5-methylmaleylacetate. 2-Chloro-5-methyl-cis-dienelactone + H2O <=> 2-Chloro-5-methylmaleylacetate (R09222, EC 3.1.1.45). Catalysed by carboxymethylenebutenolidase: C1S78_015390.
